Mycolic acid biosynthesis in Tsukamurella sputi

Class: Lipid metabolism. Proteins placed by automatic annotation (unreviewed entries).

Member: enoyl-[acyl-carrier-protein] reductase (NADH) (EC 1.3.1.9). Genes: fabI (FK268_06140, A0A5C5RRG3)
  a 2,3-saturated acyl-CoA + NAD(+) = a (2E)-enoyl-CoA + NADH + H(+) [RHEA:18177]
  a 2,3-saturated acyl-[ACP] + NAD(+) = a (2E)-enoyl-[ACP] + NADH + H(+) [RHEA:10240]
Other members. Genes: FK268_20980 (A0A5C5RJG3), FK268_01445 (A0A5C5RUS8)
